A KEGG organism pathway
Organism: Thermochromatium tepidum (Prokaryotes > Bacteria > other Gammaproteobacteria > Thermochromatium)
Derived from the reference map by orthology, which does not show that the pathway is active here.

[Reaction sequence 1]
(1) UDP-glucose => UDP-glucuronate. UDP-glucose + H2O + 2 NAD+ <=> UDP-glucuronate + 2 NADH + 2 H+ (R00286, EC 1.1.1.22). Catalysed by UDPglucose 6-dehydrogenase: E6P07_07375.
(2) UDP-glucuronate <=> UDP-D-galacturonate (R01385, EC 5.1.3.6). Catalysed by UDP-glucuronate 4-epimerase: E6P07_05395.

The pathway described above: Ascorbate and aldarate metabolism - Thermochromatium tepidum
KEGG pathway ttp00053
Class: Metabolism > Carbohydrate metabolism

[Modules complete in this genome]
* UDP-GlcA/GalA biosynthesis, UDP-Glc => UDP-GlcA => UDP-GalA (M00999)
